Target: Crp
Organism: Mus musculus (translated from human by orthology)
Evidence: text mining, prediction, high-throughput screens or automatic expansion of pathway diagrams; not curated as such by hand
Identifier: P14847
Protein name: C-reactive protein

Text-mined or predicted regulation:
- Cebpg (CCAAT/enhancer-binding protein gamma) induces transcription of Crp [ExTRI; PMID 10880233, 17335903, 18684932]
- Ddit3 (DDIT3 upstream open reading frame protein) induces transcription of Crp [ExTRI, GEREDB; PMID 15277326, 17513780]
- Ddit3 (DNA damage-inducible transcript 3 protein) induces transcription of Crp [ExTRI, GEREDB; PMID 15277326, 17513780]
- Creb3l3 (Cyclic AMP-responsive element-binding protein 3-like protein 3) induces transcription of Crp [ExTRI; PMID 20356926]
- Dnmt1 (DNA (cytosine-5)-methyltransferase 1) induces transcription of Crp [ExTRI; PMID 22750226]
- Esrrg (Estrogen-related receptor gamma) induces transcription of Crp [ExTRI; PMID 24466039]
- Nr1h3 (Oxysterols receptor LXR-alpha) induces transcription of Crp [ExTRI, GEREDB; PMID 17110595]
- Nr1h4 (Bile acid receptor) represses transcription of Crp [GEREDB; PMID 19118524]
- Pitx2 (Pituitary homeobox 2) induces transcription of Crp [ExTRI; PMID 19624831]
- Tox (Thymocyte selection-associated high mobility group box protein TOX) induces transcription of Crp [ExTRI; PMID 11952906]
- Transcription factors without a cited paper, each regulates transcription of Crp: Gata2, Mitf [PAZAR, DoRothEA confidence D]